MapMan bin: Protein homeostasis > autophagy > initiation complex > accessory component ATG13
Species: Solanum lycopersicum
Database: MapMan bin assignment (PLAZA 5.0)
Identifier: 19.3.1.2
Parent bin: Protein homeostasis > autophagy > initiation complex

Genes assigned to this bin (2):
- LOC101244264 (autophagy-related protein 13)
- Solyc06g072980.4
